Predicted complex MFSD12-SYPL2
Organism: Homo sapiens
Complex Portal accession: CPX-11107

Components:
1. SYPL2 (Synaptophysin-like protein 2, UniProt Q5VXT5)
2. MFSD12 (Major facilitator superfamily domain-containing protein 12, UniProt Q6NUT3)

hu.MAP: huMAP3_03777.1
Evidence: machine learning method evidence used in automatic assertion (ECO:0008004)